# Lipid metabolism > glycerolipid biosynthesis > phosphatidylcholine

Organism: Fragaria vesca
Source: MapMan bin assignment (PLAZA 5.0)

Lipid metabolism > glycerolipid biosynthesis > phosphatidylcholine > phospho-base N-methyltransferase (1):
FvH4_5g17300

Lipid metabolism > glycerolipid biosynthesis > phosphatidylcholine > phosphotidyl-base N-methyltransferase (1):
- FvH4_6g28630

Lipid metabolism > glycerolipid biosynthesis > phosphatidylcholine > CTP:phosphorylcholine cytidylyltransferase (2):
- FvH4_6g39470
- FvH4_3g12780

Lipid metabolism > glycerolipid biosynthesis > phosphatidylcholine > aminoalcohol phosphotransferase (1):
- FvH4_4g28600

Lipid metabolism > glycerolipid biosynthesis > phosphatidylcholine > choline homeostasis (7):
- FvH4_1g07100
- FvH4_7g03960
- FvH4_2g32070
- FvH4_6g33030
- FvH4_2g12980
- FvH4_1g29940
- FvH4_1g26000

Lipid metabolism > glycerolipid biosynthesis > phosphatidylcholine > acyl-CoA:lysophosphatidylcholine acyltransferase (1):
FvH4_5g01510

Lipid metabolism > glycerolipid biosynthesis > phosphatidylcholine > phosphatidylcholine:diacylglycerol cholinephosphotransferase (PDCT) (1):
FvH4_6g29670

Identifier: 5.2.5
Parent bin: Lipid metabolism > glycerolipid biosynthesis
Child terms with annotated genes: Lipid metabolism > glycerolipid biosynthesis > phosphatidylcholine > phospho-base N-methyltransferase (1); Lipid metabolism > glycerolipid biosynthesis > phosphatidylcholine > phosphotidyl-base N-methyltransferase (1); Lipid metabolism > glycerolipid biosynthesis > phosphatidylcholine > CTP:phosphorylcholine cytidylyltransferase (2); Lipid metabolism > glycerolipid biosynthesis > phosphatidylcholine > aminoalcohol phosphotransferase (1); Lipid metabolism > glycerolipid biosynthesis > phosphatidylcholine > choline homeostasis (7); Lipid metabolism > glycerolipid biosynthesis > phosphatidylcholine > acyl-CoA:lysophosphatidylcholine acyltransferase (1); Lipid metabolism > glycerolipid biosynthesis > phosphatidylcholine > phosphatidylcholine:diacylglycerol cholinephosphotransferase (PDCT) (1)
